Pentose phosphate pathway in Eimeria mitis

Class: Carbohydrate degradation. Proteins placed by automatic annotation (unreviewed entries).

Sub-pathway: D-ribose 5-phosphate from D-ribulose 5-phosphate (non-oxidative stage)
Step 1 of 1: ribose-5-phosphate isomerase (EC 5.3.1.6). Genes: EMH_0055600 (U6KDC3)
  aldehydo-D-ribose 5-phosphate = D-ribulose 5-phosphate [RHEA:14657]

Not placed at a step:
Other members. Genes: EMH_0034120 (U6JTM3)
